A KEGG organism pathway
Organism: Saprolegnia parasitica (Eukaryotes > Protists > Stramenopiles > Oomycetes)
The steps and any description are KEGG's general ones. This genome's genes are matched to them by orthology.

Reactions:
Phosphatidylcholine <=> Arachidonate. Phosphatidylcholine + H2O <=> 1-Acyl-sn-glycero-3-phosphocholine + Arachidonate (R01317, EC 3.1.1.4). Catalysed by secretory phospholipase A2: SPRG_10331; TAG lipase / steryl ester hydrolase / phospholipase A2 / LPA acyltransferase: SPRG_10696.
Prostaglandin F2alpha => 15-Keto-prostaglandin F2alpha. Prostaglandin F2alpha + NAD+ <=> 15-Keto-prostaglandin F2alpha + NADH + H+ (R02683, EC 1.1.1.141). Catalysed by 15-hydroxyprostaglandin dehydrogenase (NAD): SPRG_02699, SPRG_02700, SPRG_02701.
Prostaglandin H2 <=> Prostaglandin E2 (R02265, EC 5.3.99.3). Catalysed by microsomal prostaglandin-E synthase 2: SPRG_13907; cytosolic prostaglandin-E synthase: SPRG_02474.
Prostaglandin E2 => (5Z,13E)-11alpha-Hydroxy-9,15-dioxoprost-5,13-dienoate. Prostaglandin E2 + NAD+ <=> (5Z,13E)-11alpha-Hydroxy-9,15-dioxoprost-5,13-dienoate + NADH + H+ (R02580, EC 1.1.1.141). Catalysed by 15-hydroxyprostaglandin dehydrogenase (NAD): SPRG_02699, SPRG_02700, SPRG_02701.
(5Z,13E)-11alpha-Hydroxy-9,15-dioxoprost-5,13-dienoate => (5Z)-11alpha-Hydroxy-9,15-dioxoprostanoate. (5Z)-11alpha-Hydroxy-9,15-dioxoprostanoate + NAD+ <=> (5Z,13E)-11alpha-Hydroxy-9,15-dioxoprost-5,13-dienoate + NADH + H+ (R04556, EC 1.3.1.48). Catalysed by prostaglandin reductase 3: SPRG_13719.
(5Z,13E)-11alpha-Hydroxy-9,15-dioxoprost-5,13-dienoate => (5Z)-11alpha-Hydroxy-9,15-dioxoprostanoate. (5Z)-11alpha-Hydroxy-9,15-dioxoprostanoate + NADP+ <=> (5Z,13E)-11alpha-Hydroxy-9,15-dioxoprost-5,13-dienoate + NADPH + H+ (R04557, EC 1.3.1.48). Catalysed by prostaglandin reductase 3: SPRG_13719.
Prostaglandin H2 <=> Prostaglandin D2 (R02266, EC 5.3.99.2). Catalysed by prostaglandin-H2 D-isomerase / glutathione transferase: SPRG_05406, SPRG_09358, SPRG_10826, SPRG_11344, SPRG_11345, SPRG_12960, SPRG_12961, SPRG_15022, SPRG_16542, SPRG_16543, SPRG_20277, SPRG_20278, SPRG_20280, SPRG_20281, SPRG_22185.
15(S)-HPETE => (15S)-15-Hydroxy-5,8,11-cis-13-trans-eicosatetraenoate. 2 Glutathione + 15(S)-HPETE <=> Glutathione disulfide + (15S)-15-Hydroxy-5,8,11-cis-13-trans-eicosatetraenoate + H2O (R07035, EC 1.11.1.12). Catalysed by phospholipid-hydroperoxide glutathione peroxidase: SPRG_01802.
Leukotriene A4 => Leukotriene B4. Leukotriene A4 + H2O <=> Leukotriene B4 (R03057, EC 3.3.2.6). Catalysed by leukotriene-A4 hydrolase: SPRG_04360, SPRG_06006.
Leukotriene B4 => 12-Keto-leukotriene B4. Leukotriene B4 + NAD+ <=> 12-Keto-leukotriene B4 + H+ + NADH (R03863, EC 1.3.1.48). Catalysed by prostaglandin reductase 3: SPRG_13719.
Leukotriene B4 => 12-Keto-leukotriene B4. Leukotriene B4 + NADP+ <=> 12-Keto-leukotriene B4 + H+ + NADPH (R03864, EC 1.3.1.48). Catalysed by prostaglandin reductase 3: SPRG_13719.
5(S)-HPETE => 5(S)-HETE. 2 Glutathione + 5(S)-HPETE <=> Glutathione disulfide + 5(S)-HETE + H2O (R07034, EC 1.11.1.12). Catalysed by phospholipid-hydroperoxide glutathione peroxidase: SPRG_01802.
12(S)-HPETE => 12(S)-HETE. 2 Glutathione + 12(S)-HPETE <=> Glutathione disulfide + 12(S)-HETE + H2O (R13043, EC 1.11.1.12). Catalysed by phospholipid-hydroperoxide glutathione peroxidase: SPRG_01802.
14,15-EET => 14,15-DHET. 14,15-EET + H2O <=> 14,15-DHET (R07108, EC 3.3.2.10). Catalysed by soluble epoxide hydrolase / lipid-phosphate phosphatase: SPRG_06039, SPRG_06040, SPRG_06041.
11,12-EET => 11,12-DHET. 11,12-EET + H2O <=> 11,12-DHET (R07109, EC 3.3.2.10). Catalysed by soluble epoxide hydrolase / lipid-phosphate phosphatase: SPRG_06039, SPRG_06040, SPRG_06041.
8,9-EET => 8,9-DHET. 8,9-EET + H2O <=> 8,9-DHET (R07110, EC 3.3.2.10). Catalysed by soluble epoxide hydrolase / lipid-phosphate phosphatase: SPRG_06039, SPRG_06040, SPRG_06041.
5,6-EET => 5,6-DHET. 5,6-EET + H2O <=> 5,6-DHET (R07111, EC 3.3.2.10). Catalysed by soluble epoxide hydrolase / lipid-phosphate phosphatase: SPRG_06039, SPRG_06040, SPRG_06041.

This pathway is Arachidonic acid metabolism - Saprolegnia parasitica.
KEGG pathway spar00590
Class: Metabolism > Lipid metabolism
